Pathway: Biosynthesis of vancomycin group antibiotics - Polymorphospora rubra
KEGG pathway pry01055
Organism: Polymorphospora rubra (Prokaryotes > Bacteria > Actinomycetota > Polymorphospora)
Derived from the reference map by orthology, which does not show that the pathway is active here.
Class: Metabolism > Metabolism of terpenoids and polyketides

Reactions
* dTDP-glucose => dTDP-4-oxo-6-deoxy-D-glucose. dTDP-glucose <=> dTDP-4-oxo-6-deoxy-D-glucose + H2O (R06513, EC 4.2.1.46). Catalysed by dTDP-glucose 4,6-dehydratase: Prubr_26000, rmlB (Prubr_41860).
* dTDP-3-amino-2,3,6-trideoxy-C-methyl-D-erythro-hexopyranos-4-ulose <=> dTDP-L-4-oxovancosamine (R06628, EC 5.1.3.-). Catalysed by 5-epimerase: rfbC (Prubr_24740).
* Malonyl-CoA => 3,5-Dihydroxyphenylacetyl-CoA. 4 Malonyl-CoA <=> 3,5-Dihydroxyphenylacetyl-CoA + 3 CoA + 4 CO2 + H2O (R06625, EC 2.3.1.246). Catalysed by 3,5-dihydroxyphenylacetyl-CoA synthase: pks18 (Prubr_65020); isomerase DpgB: Prubr_65010; dehydration protein DpgD: Prubr_64990.
* 3,5-Dihydroxyphenylacetyl-CoA => 3,5-Dihydroxyphenylglyoxylate. 3,5-Dihydroxyphenylacetyl-CoA + Oxygen <=> 3,5-Dihydroxyphenylglyoxylate + CoA (R06624, EC 1.13.11.80). Catalysed by (3,5-dihydroxyphenyl)acetyl-CoA 1,2-dioxygenase: Prubr_65000.
* 3,5-Dihydroxyphenylglyoxylate => 3,5-Dihydroxy-phenylglycine. 3,5-Dihydroxy-phenylglycine + 2-Oxoglutarate <=> 3,5-Dihydroxyphenylglyoxylate + L-Glutamate (R06634, EC 2.6.1.103). Catalysed by (S)-3,5-dihydroxyphenylglycine transaminase: avtA_2 (Prubr_36830), Prubr_64980.
* L-Tyrosine + 4-Hydroxyphenylglyoxylate => 3-(4-Hydroxyphenyl)pyruvate + L-4-Hydroxyphenylglycine. 4-Hydroxyphenylglyoxylate + L-Tyrosine <=> L-4-Hydroxyphenylglycine + 3-(4-Hydroxyphenyl)pyruvate (R06626, EC 2.6.1.103). Catalysed by (S)-3,5-dihydroxyphenylglycine transaminase: avtA_2, Prubr_64980.
* 3-(4-Hydroxyphenyl)pyruvate => (S)-4-Hydroxymandelate. 3-(4-Hydroxyphenyl)pyruvate + Oxygen <=> (S)-4-Hydroxymandelate + CO2 (R06632, EC 1.13.11.46). Catalysed by 4-hydroxymandelate synthase: Prubr_36840, Prubr_65200.
* (S)-4-Hydroxymandelate => 4-Hydroxyphenylglyoxylate. (S)-4-Hydroxymandelate + Oxygen <=> 4-Hydroxyphenylglyoxylate + Hydrogen peroxide (R06633, EC 1.1.3.46). Catalysed by 4-hydroxymandelate oxidase: Prubr_36980, Prubr_65040.
